EMBL GEMs Streptomyces canus DSM 40275: Threonine and Lysine Metabolism
Organism: Streptomyces canus DSM 40275
13 reactions and 22 genes.
The model file names no subsystems; reactions are grouped by the subsystem or pathway that their identifiers have in BiGG, VMH, KEGG or MetaCyc, so a group may be only a fragment of its pathway.

reaction | equation | compartment | EC | gene rule | PMID
Aspartate kinase | L-Aspartate + ATP ⇌ 4-Phospho-L-aspartate + ADP | cytosol | 2.7.2.4 | OHT68_RS21720 | -
Aspartate-semialdehyde dehydrogenase | L-Aspartate 4-semialdehyde + NADP+ + Phosphate ⇌ 4-Phospho-L-aspartate + H+ + NADPH | cytosol | 1.2.1.11 | WP_062043520.1 or WP_079163110.1 | -
L-allo-threonine dehydrogenase | L-Allo-threonine + NADP+ ⇌ L-2-Amino-3-oxobutanoate + H+ + NADPH | cytosol | 1.1.1.381 | WP_062052307.1 | -
Homoserine dehydrogenase (NADPH) | L-Homoserine + NADP+ ⇌ L-Aspartate 4-semialdehyde + H+ + NADPH | cytosol | 1.1.1.3 | WP_062045568.1 | -
Dihydrodipicolinate synthase | L-Aspartate 4-semialdehyde + Pyruvate → 2,3-Dihydrodipicolinate + H+ + 2 H2O | cytosol | - | WP_057616795.1 or WP_062039161.1 or WP_062043149.1 or WP_062046633.1 | -
Dihydrodipicolinate reductase (NADPH) | 2,3-Dihydrodipicolinate + H+ + NADPH → NADP+ + 2,3,4,5-Tetrahydrodipicolinate | cytosol | 1.3.1.26 | WP_062052270.1 | -
Tetrahydrodipicolinate succinylase | H2O + Succinyl-CoA + 2,3,4,5-Tetrahydrodipicolinate → CoA + N-Succinyl-2-L-amino-6-oxoheptanedioate | cytosol | 2.3.1.117 | WP_059206191.1 or WP_062048225.1 or WP_062048978.1 | -
Succinyldiaminopimelate transaminase | 2-Oxoglutarate + N-Succinyl-LL-2,6-diaminoheptanedioate ⇌ L-Glutamate + N-Succinyl-2-L-amino-6-oxoheptanedioate | cytosol | 2.6.1.17 | WP_062046063.1 or WP_062049329.1 | -
Homoserine kinase | ATP + L-Homoserine → ADP + H+ + O-Phospho-L-homoserine | cytosol | 2.7.1.39 | WP_062045570.1 | -
Threonine synthase | H2O + O-Phospho-L-homoserine → Phosphate + L-Threonine | cytosol | 4.2.3.1 | WP_057608615.1 or WP_057612092.1 | -
Succinyl-diaminopimelate desuccinylase | H2O + N-Succinyl-LL-2,6-diaminoheptanedioate → LL-2,6-Diaminoheptanedioate + Succinate | cytosol | 3.5.1.18 | WP_062046065.1 | -
Diaminopimelate epimerase | LL-2,6-Diaminoheptanedioate ⇌ Meso-2,6-Diaminoheptanedioate | cytosol | 5.1.1.7 | WP_062035906.1 | -
Diaminopimelate decarboxylase | Meso-2,6-Diaminoheptanedioate + H+ → CO2 + L-Lysine | cytosol | 4.1.1.20 | WP_062040559.1 or WP_062045566.1 | -

Genes: WP_062043520.1, WP_079163110.1, OHT68_RS21720, WP_062052307.1, WP_062040559.1, WP_062045566.1, WP_062035906.1, WP_062052270.1, WP_057616795.1, WP_062039161.1, WP_062043149.1, WP_062046633.1, WP_062045568.1, WP_062045570.1, WP_062046065.1, WP_062046063.1, WP_062049329.1, WP_059206191.1, WP_062048225.1, WP_062048978.1, WP_057608615.1, WP_057612092.1